One subsystem of AGORA2 Streptococcus agalactiae ERR2221173, a genome-scale metabolic model of Streptococcus agalactiae ERR2221173, version 2.01: 3 reactions and 1 gene.

reaction | equation | compartment | EC | gene rule | PMID
Myo-Inositol 1-Phosphatase | H2O + 1D-myo-inositol 1-phosphate(2-) → myo-inositol + phosphate | cytosol | 3.1.3.25 | ERR2221173.contigs.RAST.CDS.677 | -
Myo-Inositol 3-Phosphatase | H2O + 1D-myo-inositol 3-phosphate(2-) → myo-inositol + phosphate | cytosol | 3.1.3.25 | ERR2221173.contigs.RAST.CDS.677 | -
Myo-Inositol 4-Phosphatase | H2O + 1D-myo-inositol 4-phosphate(2-) → myo-inositol + phosphate | cytosol | 3.1.3.25 | ERR2221173.contigs.RAST.CDS.677 | -

Subsystem: Inositol phosphate metabolism